EMBL GEMs Gordonia westfalica DSM 44215: Nitrogen metabolism
Organism: Gordonia westfalica DSM 44215
6 reactions and 7 genes.
The model file names no subsystems; reactions are grouped by the subsystem or pathway that their identifiers have in BiGG, VMH, KEGG or MetaCyc, so a group may be only a fragment of its pathway.

1. Allantoinase (ALLTN), EC 3.5.2.5
   Allantoin + H2O => Allantoate + H+  (cytosol)
   Genes: WP_074849226.1 or WP_074850958.1

2. Cyanate aminohydrolase (CYNTAH), EC 4.2.1.104
   Cyanate + 3 H+ + Bicarbonate => 2 CO2 + Ammonium  (cytosol)
   Genes: WP_074849844.1

3. Carboxylic acid dissociation (H2CO3D)
   CO2 + H2O <=> Carbonic acid  (cytosol)
   Genes: WP_074851263.1 or WP_084811938.1

4. Nitric oxide dioxygenase (NODOy), EC 1.14.12.17
   NADPH + 2 Nitric oxide + 2 O2 => H+ + NADP+ + 2 Nitrate  (cytosol)
   Genes: WP_074853202.1

5. Ferredoxin-nitrate reductase (NAR_syn), EC 1.7.7.2
   2 H+ + Nitrate + 2 Reduced ferredoxin => H2O + Nitrite + 2 Oxidized ferredoxin  (cytosol)
   Genes: WP_074852945.1

6. Ureidoglycolate hydrolase (UGLYCH), EC 3.5.3.19
   2 H+ + H2O + (-)-Ureidoglycolate => CO2 + Glyoxylate + 2 Ammonium  (cytosol)